One subsystem of Aspergillus_novoparasiticus_CBS_126849_GCA_009176405.1-O--206.01691262514115 (zoey-rw/soil_microbe_GEMs), a genome-scale metabolic model of Aspergillus novoparasiticus: 9 reactions and 10 genes.
The model file names no subsystems; reactions are grouped by the subsystem or pathway that their identifiers have in BiGG, VMH, KEGG or MetaCyc, so a group may be only a fragment of its pathway.

1. 5-aminolevulinate hydro-lyase (adding 5-aminolevulinate and cyclizing porphobilinogen-forming) (4.2.1.24
   2 5-amino-4-oxopentanoate + H+ -> 2 H2O + porphobilinogen(1-)  (cytosol)
   Genes: KAB8213411.1
   KEGG R00036

2. porphobilinogen:(4-[2-carboxyethyl]-3-[carboxymethyl]pyrrol-2-yl)methyltransferase (hydrolysing) (2.5.1.61)
   H2O + 4 porphobilinogen(1-) -> hydroxymethylbilane + 4 ammonium  (cytosol)
   Genes: KAB8222525.1 or KAB8225260.1 or KAB8217267.1
   KEGG R00084

3. Hydroxymethylbilane hydro-lyase(cyclizing) (4.2.1.75)
   hydroxymethylbilane -> H2O + uroporphyrinogen III(8-)  (cytosol)
   Genes: KAB8220684.1
   KEGG R03165

4. S-adenosyl-L-methionine:uroporphyrin-III C-methyltransferase (2.1.1.107)
   2 S-adenosyl-L-methionine zwitterion + uroporphyrinogen III(8-) -> 2 S-adenosyl-L-homocysteine zwitterion + dihydrosirohydrochlorin + 4 H+  (cytosol)
   Genes: KAB8217903.1
   KEGG R03194

5. S-Adenosyl-L-methionine:uroporphyrin-III C-methyltransferase (1.3.1.76)
   dihydrosirohydrochlorin + NAD(1-) -> H+ + NADH(2-) + sirohydrochlorin(8-)  (cytosol)
   Genes: KAB8225015.1
   KEGG R03947

6. S-Adenosyl-L-methionine:uroporphyrin-III C-methyltransferase (4.99.1.4)
   iron(2+) + sirohydrochlorin(8-) -> 2 H+ + siroheme(8-)  (cytosol)
   Genes: KAB8225015.1
   KEGG R02864

7. Uroporphyrinogen-III carboxy-lyase (4.1.1.37)
   4 H+ + uroporphyrinogen III(8-) -> 4 CO2 + coproporphyrinogen III(4-)  (cytosol)
   Genes: KAB8216687.1
   KEGG R03197

8. Coproporphyrinogen:oxygen oxidoreductase(decarboxylating) (1.3.3.3)
   coproporphyrinogen III(4-) + 2 H+ + dioxygen -> 2 CO2 + 2 H2O + protoporphyrinogen(2-)  (cytosol)
   Genes: KAB8214149.1
   KEGG R03220

9. L-glutamate:tRNA(Glu) ligase (AMP-forming) (6.1.1.17|6.1.1.24)
   ATP(4-) + L-glutamate + tRNA(Glu) -> AMP(2-) + Glu-tRNA(Glu) + diphosphate(3-)  (cytosol)
   Genes: KAB8219686.1
   KEGG R05578

Genes: KAB8225015.1, KAB8214149.1, KAB8217903.1, KAB8222525.1, KAB8225260.1, KAB8217267.1, KAB8216687.1, KAB8213411.1, KAB8220684.1, KAB8219686.1

Subsystem: Porphyrin and chlorophyll metabolism